MapMan bin: Coenzyme metabolism > pyridoxalphosphate biosynthesis > salvage biosynthetic pathway > pyridoxal kinase (SNO1/SOS4)
Species: Chenopodium quinoa
Database: MapMan bin assignment (MapMan store resource 546)
Identifier: 7.7.2.1
Parent bin: Coenzyme metabolism > pyridoxalphosphate biosynthesis > salvage biosynthetic pathway

Genes assigned to this bin (1):
- aur62023244-ra
